AGORA2 Gordonia terrae NBRC 100016: Citric acid cycle
Organism: Gordonia terrae NBRC 100016
21 reactions and 35 genes.
Reactions are grouped by the subsystem they have in other AGORA2 strains.

reaction | equation | compartment | EC | gene rule | PMID
ACONTa: aconitase (half-reaction A, Citrate hydro-lyase) | Citrate <=> cis-Aconitate + H2O | cytoplasm | 4.2.1.3 | g.241256.CDS.386 and (g.241256.CDS.386 or g.241256.CDS.1970) | -
ACONTb: aconitase (half-reaction B, Isocitrate hydro-lyase) | cis-Aconitate + H2O <=> Isocitrate | cytoplasm | 4.2.1.3 | g.241256.CDS.386 and (g.241256.CDS.1970 or g.241256.CDS.386) | -
ICDHy: Isocitrate Dehydrogenase (NADP) | Isocitrate + NADP+ => 2-Oxoglutarate + CO2 + NADPH | cytoplasm | 1.1.1.42 | 1089454.3.2712_10.peg or 1089454.3.2712_10.peg | -
r0163c: 2-oxoglutarate dehydrogenase | 2-Oxoglutarate + H+ + Thiamine diphosphate => 3-Carboxy-1-hydroxypropyl-ThPP + CO2 | cytoplasm | 1.2.4.2 | 1089454.3.2553_12_11.peg or 1089454.3.2553_12_11.peg or 1089454.3.4299_12.peg | -
3CARLPDH: 3-Carboxy-1-hydroxypropyl-ThPP:lipoamide | 3-Carboxy-1-hydroxypropyl-ThPP + lipoamide <=> S-Succinyldihydrolipoamide + Thiamine diphosphate | cytoplasm | 1.2.4.2 | 1089454.3.2553_12_11.peg or 1089454.3.2553_12_11.peg or 1089454.3.4299_12.peg | -
ICL: Isocitrate lyase | Isocitrate => glyoxylate + Succinate | cytoplasm | 4.1.3.1 | 1089454.3.4106_41.peg | -
SUCD1i: succinate dehydrogenase | FAD + Succinate => FADH2 + Fumarate | cytoplasm | - | g.241256.CDS.728 or g.241256.CDS.917 or ((g.241256.CDS.2334 or g.241256.CDS.531 or g.241256.CDS.1863 or g.241256.CDS.4405) and (g.241256.CDS.954 or g.241256.CDS.709) and unknown gene) or g.241256.CDS.2034 or g.241256.CDS.3042 | -
FRD7: fumarate reductase | Fumarate + Ubiquinol-8 => Ubiquinone-8 + Succinate | cytoplasm | 1.3.99.1 | - | -
SUCDi: succinate dehydrogenase (irreversible) | Ubiquinone-8 + Succinate => Fumarate + Ubiquinol-8 | cytoplasm | 1.3.5.2 | 1089454.3.1333_27.peg or 1089454.3.1334_28.peg or 1089454.3.2518_27.peg or 1089454.3.2567_27.peg or 1089454.3.3092_29.peg or 1089454.3.3093_33.peg | -
FUM: Fumarase | Fumarate + H2O <=> L-malate | cytoplasm | 4.2.1.2 | 1089454.3.864_34.peg or 1089454.3.865_36.peg | -
MALFADOi: (S)-Malate:FAD oxidoreductase, irreversible | FAD + L-malate => FADH2 + Oxaloacetate | cytoplasm | - | g.241256.CDS.732 | -
MDH: Malate Dehydrogenase | L-malate + NAD+ <=> H+ + NADH + Oxaloacetate | cytoplasm | 1.1.1.299, 1.1.1.37 | 1089454.3.3551_38.peg | -
OAACLi: ITP oxaloacetate carboxy lyase adding ITP phosphoenolpyruvate forming, irreversible | ITP(3-) + Oxaloacetate => CO2 + IDP(3-) + Phosphoenolpyruvate | cytoplasm | - | g.241256.CDS.187 | -
OAASr: Oxaloacetate synthase, reversible | Citrate + CoA + H+ <=> Acetyl-CoA + H2O + Oxaloacetate | cytoplasm | 2.3.3.1, 2.3.3.3, 4.1.3.7 | 1089454.3.1586.peg or 1089454.3.1598.peg | -
MDH2: Malate dehydrogenase (ubiquinone 8 as acceptor) | L-malate + Ubiquinone-8 => Oxaloacetate + Ubiquinol-8 | cytoplasm | 1.1.5.4 | 1089454.3.504_40.peg | -
MDH3: Malate dehydrogenase (menaquinone 8 as acceptor) | L-malate + Menaquinone 8 => Menaquinol 8 + Oxaloacetate | cytoplasm | 1.1.5.4 | 1089454.3.504_40.peg | -
SUCDimq: succinate dehydrogenase (irreversible) (menaquinone8) | Menaquinone 8 + Succinate => Fumarate + Menaquinol 8 | cytoplasm | - | 1089454.3.1333_27.peg or 1089454.3.1334_28.peg or 1089454.3.2518_27.peg or 1089454.3.2567_27.peg or 1089454.3.3092_29.peg or 1089454.3.3093_33.peg | -
SUCOAS: succinyl-CoA synthetase (ADP-forming) | ATP + CoA + Succinate <=> ADP + phosphate + Succinyl-CoA | cytoplasm | 6.2.1.5 | 1089454.3.1532_20.peg or 1089454.3.1533_21.peg | -
r0556ci: succinyl-CoA:enzyme N6-(dihydrolipoyl)lysine S-succinyltransferase, irreversible | dihydrolipoamide + Succinyl-CoA => S-Succinyldihydrolipoamide + CoA | cytoplasm | - | 1089454.3.2553_12_11.peg or 1089454.3.2553_12_11.peg or 1089454.3.4299_12.peg | -
CITL: Citrate Lyase | Citrate => Acetate + Oxaloacetate | cytoplasm | 4.1.3.6 | g.241256.CDS.4390 or g.241256.CDS.2453 or g.241256.CDS.2235 | -
SUCD4: succinate dehyrdogenase | FADH2 + Ubiquinone-8 <=> FAD + Ubiquinol-8 | cytoplasm | 1.3.99.1 | ((g.241256.CDS.954 or g.241256.CDS.709) and (g.241256.CDS.4405 or g.241256.CDS.1863 or g.241256.CDS.2334 or g.241256.CDS.531)) or g.241256.CDS.728 or g.241256.CDS.917 | -